Fatty acid biosynthesis in Diaphorina citri

Class: Lipid metabolism. Proteins placed by automatic annotation (unreviewed entries).

Member: 3-hydroxyacyl-[acyl-carrier-protein] dehydratase (EC 4.2.1.59); 3-oxoacyl-[acyl-carrier-protein] reductase (EC 1.1.1.100); beta-ketoacyl-[acyl-carrier-protein] synthase I (EC 2.3.1.41); enoyl-[acyl-carrier-protein] reductase (NADPH, Re-specific) (EC 1.3.1.39); enoyl-[acyl-carrier-protein] reductase (EC 1.3.1.104); oleoyl-[acyl-carrier-protein] hydrolase (EC 3.1.2.14); [acyl-carrier-protein] S-acetyltransferase (EC 2.3.1.38). Genes: LOC103508526 (A0A3Q0IWX7)
  a (3R)-hydroxyacyl-[ACP] = a (2E)-enoyl-[ACP] + H2O [RHEA:13097]
  (3R)-hydroxydecanoyl-[ACP] = (2E)-decenoyl-[ACP] + H2O [RHEA:41860]
  a (3R)-hydroxyacyl-[ACP] + NADP(+) = a 3-oxoacyl-[ACP] + NADPH + H(+) [RHEA:17397]
  a fatty acyl-[ACP] + malonyl-[ACP] + H(+) = a 3-oxoacyl-[ACP] + holo-[ACP] + CO2 [RHEA:22836]
  tetradecanoyl-[ACP] + malonyl-[ACP] + H(+) = 3-oxohexadecanoyl-[ACP] + holo-[ACP] + CO2 [RHEA:41900]
  decanoyl-[ACP] + malonyl-[ACP] + H(+) = 3-oxododecanoyl-[ACP] + holo-[ACP] + CO2 [RHEA:41868]
  hexanoyl-[ACP] + malonyl-[ACP] + H(+) = 3-oxooctanoyl-[ACP] + holo-[ACP] + CO2 [RHEA:41836]
  dodecanoyl-[ACP] + malonyl-[ACP] + H(+) = 3-oxotetradecanoyl-[ACP] + holo-[ACP] + CO2 [RHEA:41884]
  octanoyl-[ACP] + malonyl-[ACP] + H(+) = 3-oxodecanoyl-[ACP] + holo-[ACP] + CO2 [RHEA:41852]
  butanoyl-[ACP] + malonyl-[ACP] + H(+) = 3-oxohexanoyl-[ACP] + holo-[ACP] + CO2 [RHEA:41820]
  a 2,3-saturated acyl-[ACP] + NADP(+) = a (2E)-enoyl-[ACP] + NADPH + H(+) [RHEA:22564]
  (3R)-hydroxyhexadecanoyl-[ACP] = (2E)-hexadecenoyl-[ACP] + H2O [RHEA:41908]
  (3R)-hydroxyhexanoyl-[ACP] = (2E)-hexenoyl-[ACP] + H2O [RHEA:41828]
  3-oxodecanoyl-[ACP] + NADPH + H(+) = (3R)-hydroxydecanoyl-[ACP] + NADP(+) [RHEA:41856]
  3-oxohexanoyl-[ACP] + NADPH + H(+) = (3R)-hydroxyhexanoyl-[ACP] + NADP(+) [RHEA:41824]
  hexadecanoyl-[ACP] + malonyl-[ACP] + H(+) = 3-oxooctadecanoyl-[ACP] + holo-[ACP] + CO2 [RHEA:41916]
  (3R)-hydroxybutanoyl-[ACP] = (2E)-butenoyl-[ACP] + H2O [RHEA:41808]
  (3R)-hydroxydodecanoyl-[ACP] = (2E)-dodecenoyl-[ACP] + H2O [RHEA:41876]
  (3R)-hydroxytetradecanoyl-[ACP] = (2E)-tetradecenoyl-[ACP] + H2O [RHEA:41892]
  (3R)-hydroxyoctanoyl-[ACP] = (2E)-octenoyl-[ACP] + H2O [RHEA:41844]
  3-oxohexadecanoyl-[ACP] + NADPH + H(+) = (3R)-hydroxyhexadecanoyl-[ACP] + NADP(+) [RHEA:41904]
  (2E)-butenoyl-[ACP] + NADPH + H(+) = butanoyl-[ACP] + NADP(+) [RHEA:41812]
  3-oxobutanoyl-[ACP] + NADPH + H(+) = (3R)-hydroxybutanoyl-[ACP] + NADP(+) [RHEA:41804]
  3-oxooctanoyl-[ACP] + NADPH + H(+) = (3R)-hydroxyoctanoyl-[ACP] + NADP(+) [RHEA:41840]
  3-oxooctadecanoyl-[ACP] + NADPH + H(+) = (3R)-hydroxyoctadecanoyl-[ACP] + NADP(+) [RHEA:41920]
  hexadecanoyl-[ACP] + H2O = hexadecanoate + holo-[ACP] + H(+) [RHEA:41932]
  holo-[ACP] + acetyl-CoA = acetyl-[ACP] + CoA [RHEA:41788]
  (2E)-hexenoyl-[ACP] + NADPH + H(+) = hexanoyl-[ACP] + NADP(+) [RHEA:41832]
  (2E)-hexadecenoyl-[ACP] + NADPH + H(+) = hexadecanoyl-[ACP] + NADP(+) [RHEA:41912]
  tetradecanoyl-[ACP] + H2O = tetradecanoate + holo-[ACP] + H(+) [RHEA:30123]
  3-oxododecanoyl-[ACP] + NADPH + H(+) = (3R)-hydroxydodecanoyl-[ACP] + NADP(+) [RHEA:41872]
  acetyl-[ACP] + malonyl-[ACP] + H(+) = 3-oxobutanoyl-[ACP] + holo-[ACP] + CO2 [RHEA:41800]
  3-oxotetradecanoyl-[ACP] + NADPH + H(+) = (3R)-hydroxytetradecanoyl-[ACP] + NADP(+) [RHEA:41888]
  (2E)-decenoyl-[ACP] + NADPH + H(+) = decanoyl-[ACP] + NADP(+) [RHEA:41864]
  (2E)-dodecenoyl-[ACP] + NADPH + H(+) = dodecanoyl-[ACP] + NADP(+) [RHEA:41880]
  (2E)-octenoyl-[ACP] + NADPH + H(+) = octanoyl-[ACP] + NADP(+) [RHEA:41848]
  (3R)-hydroxyoctadecanoyl-[ACP] = (2E)-octadecenoyl-[ACP] + H2O [RHEA:41924]
  (2E)-tetradecenoyl-[ACP] + NADPH + H(+) = tetradecanoyl-[ACP] + NADP(+) [RHEA:41896]
  (2E)-octadecenoyl-[ACP] + NADPH + H(+) = octadecanoyl-[ACP] + NADP(+) [RHEA:41928]
Member: very-long-chain (3R)-3-hydroxyacyl-CoA dehydratase (EC 4.2.1.134). Genes: LOC103505730 (A0A3Q0IKJ3), LOC103505728 (A0A3Q0IR25)
  a very-long-chain (3R)-3-hydroxyacyl-CoA = a very-long-chain (2E)-enoyl-CoA + H2O [RHEA:45812]
Other members. Genes: LOC103518824 (A0A1S3DHL4), LOC103521015 (A0A1S3DN88), LOC103521533 (A0A3Q0JMB5)
